L-phenylalanine biosynthesis in Trichophyton violaceum

Class: Amino-acid biosynthesis. Proteins placed by automatic annotation (unreviewed entries).

Sub-pathway: phenylpyruvate from prephenate
Step 1 of 1: prephenate dehydratase (EC 4.2.1.51). Genes: A7D00_4192 (A0A178FFD6)
  prephenate + H(+) = 3-phenylpyruvate + CO2 + H2O [RHEA:21648]
